Organism: Ammonifex thiophilus. Proteins placed by automatic annotation (unreviewed entries).

Sub-pathway: AMP from ADP
Step 1 of 1: adenylate kinase (EC 2.7.4.3). Genes: adk (DXX99_06420, A0A3D8P4J4)
  AMP + ATP = 2 ADP [RHEA:12973]

Pathway: AMP biosynthesis via salvage pathway (purine metabolism) in Ammonifex thiophilus.
